L-tryptophan degradation VI (via tryptamine)

Organism: Arabidopsis halleri
Source: AhalleriCyc enzyme list, placed on PMN pathways by enzyme name (computationally predicted pathway/genome database)

Reaction steps:
1. L-tryptophan + H+ => tryptamine + CO2 (EC 4.1.1.28, 4.1.1.105; AROMATIC-L-AMINO-ACID-DECARBOXYLASE-RXN)
   no enzyme is linked to this step in the database
2. tryptamine + H2O + dioxygen => ammonium + (indol-3-yl)acetaldehyde + hydrogen peroxide (EC 1.4.3.4; RXN-1401)
   no enzyme is linked to this step in the database
3. (indol-3-yl)acetaldehyde + dioxygen + H2O => H+ + (indol-3-yl)acetate + hydrogen peroxide (EC 1.2.3.7; INDOLE-3-ACETALDEHYDE-OXIDASE-RXN)
   enzyme: (indol-3-yl)acetaldehyde:oxygen oxidoreductase, encoded by Ah6G23060, Ah4G09640, Ah1G04230, Ah5G10450

Genes (4): Ah6G23060, Ah4G09640, Ah1G04230, Ah5G10450

Identifier: PWY-3181
Pathway class: Alkaloid Biosynthesis; Nitrogen-Containing Secondary Compound Biosynthesis; L-tryptophan Degradation
Linked pathways: tryptamine -> tryptamine + secologanin <=> 3-α(S)-strictosidine + H2O
Evidence in the reference record: experimental
References: PMID 4036551

Summary (from the reference record of this pathway):
Tryptamine is an important molecule in eukaryotes. In mammals, tryptamine is an endogenous neuroactive metabolite of tryptophan, with behavioral, physiological and pharmacological effects [PMID 8098507]. In plants, tryptamine is a merging point of primary and secondary metabolism. Tryptamine, which is derived from tryptophan by the action of tryptophan decarboxylase, provides the indole unit of monoterpenoid-indole and derived alkaloids, many of which are psychoactive [PMID 8868227, 9490777]. Tryptophan decarboxylase has been cloned from Catharanthus roseus, and overexpressed in Nicotiana tabacum; it resulted in high tryptamine levels, and resistance to whitefly [PMID 12228625]. The pathway is widely spread in plants and fungi [PMID 8868227], but little information is available about tryptamine in bacterial metabolism. Mitoma and Udenfriend [PMID 14423022] have demonstrated that strains of Streptococcus faecalis possess tryptophan decarboxylase activity, transforming tryptophan to tryptamine. However, since their enzyme preparation also had tyrosine and phenylalanine decarboxylase activity, and taking into account the very high Km that enzyme had for tryptophan (13 mM), they were not sure whether tryptophan decarboxylation in that organism was a result of a distinct enzyme or an activity of aromatic L-amino acid decarboxylase (EC 4.1.1.28). Perley and Stowe [PMID 4960870] demonstrated production of tryptamine from tryptophan by Bacillus cereus strain KVT. The enzyme required pyridoxal phosphate as a cofactor, and had an optimum pH of 8.0. Buki et al [PMID 4036551] isolated and partially purified a tryptophan decarboxylase from another Bacillus strain. Nakazawa et al detected an aromatic L-amino acid decarboxylase in several bacterial species, which was highly active against tryptophan, forming tryptamine [PMID 4441405]. The highest activity was detected in several Micrococcus species. The carboxylase was produced constitutively, but was repressed by high concentrations of tryptamine. It has been suggested that the soil bacterium Azospirillum brasilense, which lives in association with the roots of grasses and cereals, possesses a pathway for the production of IAA from tryptophan via tryptamine [PMID 11129057]. The organism was able to convert tryptamine, which was added to the growth medium, to IAA, but no enzyme has been identified.
